RNA biosynthesis > RNA polymerase II-dependent transcription > transcription elongation > PAF1C transcription initiation and elongation complex > component ELF7/PAF1
Cenchrus purpureus, MapMan bin assignment (PLAZA 5.0)

Identifier: 15.3.5.1.1
Parent bin: RNA biosynthesis > RNA polymerase II-dependent transcription > transcription elongation > PAF1C transcription initiation and elongation complex

Genes assigned to this bin (2):
- GWHGAORA013082
- GWHGAORA035868
